A KEGG organism pathway
Organism: Echinops telfairi (small Madagascar hedgehog) (Eukaryotes > Animals > Mammals > other Eutheria)
Genes are placed on KEGG's reference pathway by orthology. The organism may not use every step.

## Interactions and regulation (reference wiring, genes placed by orthology)
  Key: -> activation, -| inhibition, => induced expression, =| repressed expression, --- binding, -+- dissociation, ..> indirect effect, -/- lost interaction, ... state change.
  CCL5 group (CCL5, CCL16, 101645851 [CCL3], 101640373 [CCL14]) -> 101645205 [CCR1]
  CCL24 group (CCL5, CCL24, CCL27, 101662451 [CCL11], 115869391 [CCL27]) -> CCR3
  CCL1 -> CCR8
  CXCL8 group (CXCL8, 101647727 [CXCL1_2_3], 101648039 [CXCL1_2_3], 101638057 [CXCL5_6]) -> CXCR1
  CXCL12 -> CXCR4/ACKR3
  IL10 -> the complex of IL10RB + IL10RA
  TNF -> TNFRSF1A; TNFRSF1B
  LTA -> TNFRSF1A; LTBR; TNFRSF1B
  TNFSF14 -> LTBR
  CCL17/CCL22/CCL5 -> CCR4
  PPBP group (CXCL8, PPBP, 101647727 [CXCL1_2_3], 101648039 [CXCL1_2_3], 101638057 [CXCL5_6]) -> 101657191 [CXCR2]/101658450 [CXCR2]
  IL6/123522712 [IL6] -> IL6R
  CCL27 group (CCL27, 101641002 [CCL2], 101662141 [CCL2], 115869391 [CCL27]) -> 101644567 [CCR2]
  IL2 -> the complex of IL2RG + IL2RB + IL2RA; the complex of IL2RG + IL2RB
  TNFSF10 -> TNFRSF10B
  CCL5/101645851 [CCL3]/101646163 [CCL4] -> 101649395 [CCR5]
  CCL27/115869391 [CCL27] -> CCR10
  CXCL9 group (CXCL9, CXCL10, CXCL11, CXCL13, 101647415 [PF4]) -> CXCR3
  CXCL13 -> CXCR5
  101650865 [XCL] -> XCR1
  IL18/IL37 -> the complex of IL18RAP + IL18R1
  CCL19/CCL21 -> ACKR4/CCR7
  CX3CL1 -> CX3CR1
  IL19/IL20/IL24 -> the complex of IL20RB + IL20RA
  IL34 -> CSF1R
  CSF1 -> CSF1R
  IL20/IL24 -> the complex of IL20RB + IL22RA1

## Genes
  TNF (101654642): tumor necrosis factor [K03156]
  TNFRSF1A (101657422): tumor necrosis factor receptor superfamily member 1A [K03158]
  LTBR (101658048): tumor necrosis factor receptor superfamily member 3 [K03159]
  CXCR1 (101658132): C-X-C chemokine receptor type 1 [K04175]
  101645205: C-C chemokine receptor type 1 [K04176]
  101644567: C-C chemokine receptor type 2 [K04177]
  CCR3 (101644890): C-C chemokine receptor type 3 [K04178]
  CCR4 (101662977): C-C chemokine receptor type 4 [K04179]
  101649395: C-C chemokine receptor type 5 [K04180]
  CCR6 (101663291): C-C chemokine receptor type 6 [K04181]
  CCR7 (101645004): C-C chemokine receptor type 7 [K04182]
  CCR8 (101658811): C-C chemokine receptor type 8 [K04183]
  CCR9 (101651571): C-C chemokine receptor type 9 [K04184]
  CCR10 (101658040): C-C chemokine receptor type 10 [K04185]
  ACKR4 (101664616): atypical chemokine receptor 4 [K04186]
  CXCR3 (101638132): C-X-C chemokine receptor type 3 [K04188]
  CXCR4 (101658890): C-X-C chemokine receptor type 4 [K04189]
  CXCR5 (101654019): C-X-C chemokine receptor type 5 [K04190]
  CX3CR1 (101648880): CX3C chemokine receptor 1 [K04192]
  XCR1 (101650957): chemokine XC receptor 1 [K04193]
  ACKR3 (101661706): atypical chemokine receptor 3 [K04304]
  TNFSF10 (101655233): tumor necrosis factor ligand superfamily member 10 [K04721]
  TNFRSF10B (101640596): LOW QUALITY PROTEIN: tumor necrosis factor receptor superfamily member 10B [K04722]
  101657191: C-X-C chemokine receptor type 2 [K05050]
  101658450: C-X-C chemokine receptor type 2-like [K05050]
  IL6R (101661680): interleukin-6 receptor subunit alpha [K05055]
  IL6ST (101646676): interleukin-6 receptor subunit beta isoform X2 [K05060]
  IL2RA (101638943): interleukin-2 receptor subunit alpha [K05068]
  IL2RB (101664105): interleukin-2 receptor subunit beta [K05069]
  IL2RG (101657280): LOW QUALITY PROTEIN: cytokine receptor common subunit gamma [K05070]
  CSF1R (101650070): macrophage colony-stimulating factor 1 receptor [K05090; EC 2.7.10.1]
  IL10RA (101658397): interleukin-10 receptor subunit alpha [K05134]
  IL10RB (101639885): interleukin-10 receptor subunit beta isoform X1 [K05135]
  IL20RA (101643592): interleukin-20 receptor subunit alpha [K05136]
  IL20RB (101645663): interleukin-20 receptor subunit beta isoform X1 [K05137]
  IL22RA1 (101659305): interleukin-22 receptor subunit alpha-1 [K05138]
  TNFRSF1B (101662341): tumor necrosis factor receptor superfamily member 1B [K05141]
  IL18R1 (101659612): interleukin-18 receptor 1 [K05173]
  IL18RAP (101659300): LOW QUALITY PROTEIN: interleukin-18 receptor accessory protein [K05174]
  IL6 (101644240): interleukin-6 [K05405]
  123522712: interleukin 6 [K05405]
  101647415: platelet factor 4 [K05407]
  101645851: C-C motif chemokine 3 [K05408]
  CXCL9 (101654279): C-X-C motif chemokine 9 [K05416]
  IL2 (101658181): interleukin-2 [K05429]
  IL10 (101650414): interleukin-10 [K05443]
  IL19 (101650725): interleukin-19 [K05444]
  CSF1 (101657479): LOW QUALITY PROTEIN: macrophage colony-stimulating factor 1 [K05453]
  LTA (101654325): lymphotoxin-alpha [K05468]
  TNFSF14 (101661569): tumor necrosis factor ligand superfamily member 14 isoform X1 [K05477]
  IL18 (105978242): interleukin-18 [K05482]
  IL37 (101639659): interleukin-37 [K05485]
  101647727: C-X-C motif chemokine 1/2/3 [K05505]
  101648039: C-X-C motif chemokine 1/2/3 [K05505]
  101638057: C-X-C motif chemokine 5/6 [K05506]
  101650865: C motif chemokine [K05507]
  CX3CL1 (101657308): fractalkine [K05508]
  CCL19 (101642906): C-C motif chemokine 19 [K05512]
  CCL1 (101662772): C-C motif chemokine 1 [K05514]
  PPBP (101647092): platelet basic protein [K10029]
  CXCL8 (101664548): interleukin-8 [K10030]
  CXCL12 (101643882): stromal cell-derived factor 1 [K10031]
  CXCL13 (101658019): C-X-C motif chemokine 13 [K10032]
  CXCL14 (101640105): C-X-C motif chemokine 14 [K10033]
  CCL5 (101645531): C-C motif chemokine 5 [K12499]
  CXCL10 (101640576): C-X-C motif chemokine 10 [K12671]
  CXCL11 (101640890): C-X-C motif chemokine 11 isoform X1 [K12672]
  101646163: C-C motif chemokine 4 [K12964]
  101641002: C-C motif chemokine 2 [K14624]
  101662141: C-C motif chemokine 2 [K14624]
  CCL21 (101643222): C-C motif chemokine 21 [K16062]
  101662451: C-C motif chemokine 11 [K16597]
  CCL27 (101642285): C-C motif chemokine 27 [K16598]
  115869391: C-C motif chemokine 27 [K16598]
  CCL17 (101656998): C-C motif chemokine 17 [K21083]
  101640373: C-C motif chemokine 14 [K21092]
  CCL16 (101640062): C-C motif chemokine 16 [K21093]
  CCL22 (101657613): C-C motif chemokine 22 [K21095]
  CCL24 (101647944): C-C motif chemokine 24 isoform X1 [K21097]
  IL34 (101653663): interleukin-34 isoform X1 [K22633]
  IL20 (101651033): interleukin-20 [K22667]
  IL24 (101651333): interleukin-24 [K22668]

The pathway described above: Viral protein interaction with cytokine and cytokine receptor - Echinops telfairi (small Madagascar hedgehog)
KEGG pathway etf04061
Class: Environmental Information Processing > Signaling molecules and interaction
